Metabolic network rhea_CLOAB of Clostridium acetobutylicum (strain ATCC 824 / DSM 792 / JCM 1419 / IAM 19013 / LMG 5710 / NBRC 13948 / NRRL B-527 / VKM B-1787 / 2291 / W): one group of reactions.

- hydroxymethylbilane synthase: hydroxymethylbilane + 4 NH4(+) <=> 4 porphobilinogen + H2O [generic compartment 1]. Genes: CA_C0097
- 3-phosphoshikimate 1-carboxyvinyltransferase: 3-phosphoshikimate + phosphoenolpyruvate <=> 5-O-(1-carboxyvinyl)-3-phosphoshikimate + phosphate [generic compartment 1]. Genes: CA_C0895
- thiamine phosphate synthase: 4-amino-2-methyl-5-(diphosphooxymethyl)pyrimidine + 2 H(+) + 2-(2-carboxy-4-methylthiazol-5-yl)ethyl phosphate <=> diphosphate + CO2 + thiamine phosphate [generic compartment 1]. Genes: CA_C0495
- 6,7-dimethyl-8-ribityllumazine synthase: 6,7-dimethyl-8-(1-D-ribityl)lumazine + H(+) + phosphate + 2 H2O <=> 5-amino-6-(D-ribitylamino)uracil + (2S)-2-hydroxy-3-oxobutyl phosphate [generic compartment 1]. Genes: CA_C0593
- tRNA dimethylallyltransferase: adenosine(37) in tRNA + dimethylallyl diphosphate <=> N(6)-dimethylallyladenosine(37) in tRNA + diphosphate [generic compartment 1]. Genes: CA_C1835
- phosphatidylglycerol--prolipoprotein diacylglyceryl transferase: L-cysteinyl-[prolipoprotein] + a 1,2-diacyl-sn-glycero-3-phospho-(1'-sn-glycerol) <=> an S-1,2-diacyl-sn-glyceryl-L-cysteinyl-[prolipoprotein] + sn-glycerol 1-phosphate [generic compartment 1]. Genes: CA_C0330
- thiamine phosphate synthase: 4-amino-2-methyl-5-(diphosphooxymethyl)pyrimidine + H(+) + 4-methyl-5-(2-phosphooxyethyl)-thiazole <=> diphosphate + thiamine phosphate [generic compartment 1]. Genes: CA_C0495
- spermidine synthase: S-methyl-5'-thioadenosine + spermidine + H(+) <=> S-adenosyl 3-(methylsulfanyl)propylamine + putrescine [generic compartment 1]. Genes: CA_C2602
- quinolinate synthase: iminosuccinate + dihydroxyacetone phosphate <=> H(+) + quinolinate + phosphate + 2 H2O [generic compartment 1]. Genes: CA_C1025
- thiamine phosphate synthase: 4-amino-2-methyl-5-(diphosphooxymethyl)pyrimidine + 2-[(2R,5Z)-2-carboxy-4-methylthiazol-5(2H)-ylidene]ethyl phosphate + 2 H(+) <=> diphosphate + CO2 + thiamine phosphate [generic compartment 1]. Genes: CA_C0495
- UDP-N-acetylglucosamine 1-carboxyvinyltransferase: UDP-N-acetyl-alpha-D-glucosamine + phosphoenolpyruvate <=> UDP-N-acetyl-3-O-(1-carboxyvinyl)-alpha-D-glucosamine + phosphate [generic compartment 1]. Genes: CA_C2862 or CA_C3539
- methionine adenosyltransferase: diphosphate + S-adenosyl-L-methionine + phosphate <=> ATP + L-methionine + H2O [generic compartment 1]. Genes: CA_C2856

Group: Transferases: transferring alkyl or aryl groups, other than methyl groups (EC 2.5)
